DNA damage response > homologous recombination repair (HR) > Smc5-Smc6 complex > NSE2-SMC5-SMC6 subcomplex > component SMC5
Selaginella moellendorffii, MapMan bin assignment (PLAZA 5.0)

Identifier: 14.3.6.1.1
Parent bin: DNA damage response > homologous recombination repair (HR) > Smc5-Smc6 complex > NSE2-SMC5-SMC6 subcomplex

Genes assigned to this bin (1):
- SMO143G0265
